DNA replication - Thiomicrorhabdus xiamenensis
KEGG pathway txa03030
Organism: Thiomicrorhabdus xiamenensis (Prokaryotes > Bacteria > other Gammaproteobacteria > Thiomicrorhabdus)
Derived from the reference map by orthology, which does not show that the pathway is active here.
Class: Genetic Information Processing > Replication and repair

[Genes]
* HQN79_03395: 3'-5' exonuclease [K02342; EC 2.7.7.7]
* HQN79_05680: 3'-5' exonuclease [K02342; EC 2.7.7.7]
* dnaQ (HQN79_07220): DNA polymerase III subunit epsilon [K02342; EC 2.7.7.7]
* HQN79_11015: 3'-5' exonuclease [K02342; EC 2.7.7.7]
* dnaE (HQN79_05655): DNA polymerase III subunit alpha [K02337; EC 2.7.7.7]
* dnaX (HQN79_03075): DNA polymerase III subunit gamma/tau [K02343; EC 2.7.7.7]
* holB (HQN79_04775): DNA polymerase III subunit delta' [K02341; EC 2.7.7.7]
* holA (HQN79_02705): DNA polymerase III subunit delta [K02340; EC 2.7.7.7]
* HQN79_09645: DNA polymerase III subunit chi [K02339; EC 2.7.7.7]
* dnaN (HQN79_00010): DNA polymerase III subunit beta [K02338; EC 2.7.7.7]
* dnaB (HQN79_05975): replicative DNA helicase [K02314; EC 5.6.2.3]
* HQN79_02550: DNA primase [K02316; EC 2.7.7.101]
* ssb (HQN79_02155): single-stranded DNA-binding protein [K03111]
* rnhA (HQN79_05455): ribonuclease HI [K03469; EC 3.1.26.4]
* rnhA (HQN79_07225): ribonuclease HI [K03469; EC 3.1.26.4]
* rnhB (HQN79_06440): ribonuclease HII [K03470; EC 3.1.26.4]
* polA (HQN79_00105): DNA polymerase I [K02335; EC 2.7.7.7]
* ligA (HQN79_06090): NAD-dependent DNA ligase LigA [K01972; EC 6.5.1.2]
